MapMan bin: Vesicle trafficking > post-Golgi trafficking > vesicle tethering > Golgin-mediated tethering > golgin (GC3/GC4)
Species: Cardamine hirsuta
Database: MapMan bin assignment (PLAZA 5.0)
Identifier: 22.3.4.10.5
Parent bin: Vesicle trafficking > post-Golgi trafficking > vesicle tethering > Golgin-mediated tethering

Genes assigned to this bin (1):
- CARHR141460
